Osmoregulated periplasmic glucan (OPG) biosynthesis in Phenylobacterium deserti

Class: Glycan metabolism. Proteins placed by automatic annotation (unreviewed entries).

Other members. Genes: DJ018_09775 (A0A328ACG1)
